Lipoprotein biosynthesis (signal peptide cleavage) in Streptosporangium subroseum

Class: Protein modification. Proteins placed by automatic annotation (unreviewed entries).

Other members. Genes: lspA (SAMN05216276_1004158, A0A239BW68)
